# Selenium Metabolism (SMP0465371)

Organism: Neisseria macacae ATCC 33926
Category: Metabolite Pathway / Metabolic
Propagated by homology from SMP0001908

## Description
The selenium metabolism begins with the introduction of selenate and selenite to the cytosol through a sulphate permease system. Once in the cell, selenate can be reduced to selenite through nitrate reductases A and Z. Selenite then interacts with glutathione and 2 hydrogen ions resulting in the release of 2 water molecules, a hydroxide molecule, a glutathione disulfide and a selenodiglutathione. The latter compound then reacts with NADPH+H resulting in the release of a NADP, a glutathione and a glutathioselenol. Glutathiolselenol can then be oxidize resulting in a a glutathiolselenol ion which can then interact with a water molecule resulting in a release of glutathion and selenium Glutathiolselenol can also react with NADPH and hydrogen ion resulting in a release of glutathione, NADP, a hydroxide molecule and a hydrogen selenide. This compound can react in a reversible reaction by being oxidized resulting in a hydrogen selenide ion . This compound can then be phosphorylated by interacting with an ATP and releasing a AMP, a phosphate and a selenophosphate.

## Proteins
Sulfate transport system permease protein cysT; Membrane protein; Oxidoreductase

## Genes in the diagram
cysT, cysA, cysW, HMPREF9418_0135, HMPREF9418_1087, HMPREF9418_2733, yieG, HMPREF9418_2530, rseP, HMPREF9418_2473, HMPREF9418_0010, nuoG, HMPREF9418_0234

## Compounds and other labels in the diagram
Adenosine monophosphate; Adenosine triphosphate; Electron; Glutathione; glutathioselenium; glutathioselenol; Hydrogen Ion; Hydrogen selenide; hydrogen selenide ion; Hydroxide; NADP; NADPH; Oxidized glutathione; Phosphate; Protein; Selenic acid; Selenite; Selenium; Selenodiglutathione; Selenophosphate; Sulfate; Water

## Reactions among these elements
1. Selenite => Selenic acid
2. Selenite => Selenodiglutathione
3. Selenodiglutathione => glutathioselenol
4. glutathioselenol => Hydrogen selenide
5. Selenodiglutathione + Glutathione => Oxidized glutathione + glutathioselenol
6. Selenite + 4 Glutathione + 2 Hydrogen Ion => Selenodiglutathione + Oxidized glutathione + 3 Water